Pathway: Valine, leucine and isoleucine biosynthesis - Celerinatantimonas diazotrophica
KEGG pathway cdiz00290
Organism: Celerinatantimonas diazotrophica (Prokaryotes > Bacteria > other Gammaproteobacteria > Celerinatantimonas)
Projected from a reference pathway through KEGG orthologs, so not all of it need apply to this organism.
Class: Metabolism > Amino acid metabolism

Valine/isoleucine biosynthesis, pyruvate => valine / 2-oxobutanoate => isoleucine (module M00019, complete in this genome)
Step 1: Pyruvate => (S)-2-Acetolactate. (S)-2-Acetolactate + CO2 <=> 2 Pyruvate (R00226, EC 2.2.1.6). Catalysed by acetolactate synthase I/II/III large subunit: ilvI (CEDIAZO_00767), ilvG (CEDIAZO_03551); acetolactate synthase I/III small subunit: ilvH (CEDIAZO_00768); acetolactate synthase II small subunit: ilvM (CEDIAZO_03552).
Step 2: (S)-2-Acetolactate <=> 3-Hydroxy-3-methyl-2-oxobutanoic acid (R05071, EC 1.1.1.86). Catalysed by ketol-acid reductoisomerase: ilvC (CEDIAZO_00521).
Step 3: 3-Hydroxy-3-methyl-2-oxobutanoic acid <=> (R)-2,3-Dihydroxy-3-methylbutanoate. (R)-2,3-Dihydroxy-3-methylbutanoate + NADP+ <=> 3-Hydroxy-3-methyl-2-oxobutanoic acid + NADPH + H+ (R04440, EC 1.1.1.86). Catalysed by ketol-acid reductoisomerase: ilvC.
  Alternative to steps 2-3: (S)-2-Acetolactate => (R)-2,3-Dihydroxy-3-methylbutanoate. (R)-2,3-Dihydroxy-3-methylbutanoate + NADP+ <=> (S)-2-Acetolactate + NADPH + H+ (R04439, EC 1.1.1.86). Catalysed by ketol-acid reductoisomerase: ilvC.
Step 4: (R)-2,3-Dihydroxy-3-methylbutanoate => 3-Methyl-2-oxobutanoic acid. (R)-2,3-Dihydroxy-3-methylbutanoate <=> 3-Methyl-2-oxobutanoic acid + H2O (R04441, EC 4.2.1.9). Catalysed by dihydroxy-acid dehydratase: ilvD (CEDIAZO_03554).
Step 5: 3-Methyl-2-oxobutanoic acid => L-Valine. L-Valine + 2-Oxoglutarate <=> 3-Methyl-2-oxobutanoic acid + L-Glutamate (R01214, EC 2.6.1.42). Catalysed by branched-chain amino acid aminotransferase: ilvE (CEDIAZO_03553).
Step 6: New starting compound: 2-Oxobutanoate => (S)-2-Aceto-2-hydroxybutanoate. Pyruvate + 2-Oxobutanoate <=> (S)-2-Aceto-2-hydroxybutanoate + CO2 (R08648, EC 2.2.1.6). Catalysed by acetolactate synthase I/II/III large subunit: ilvI, ilvG; acetolactate synthase I/III small subunit: ilvH; acetolactate synthase II small subunit: ilvM.
Step 7: (S)-2-Aceto-2-hydroxybutanoate <=> (R)-3-Hydroxy-3-methyl-2-oxopentanoate (R05069, EC 1.1.1.86). Catalysed by ketol-acid reductoisomerase: ilvC.
Step 8: (R)-3-Hydroxy-3-methyl-2-oxopentanoate <=> (R)-2,3-Dihydroxy-3-methylpentanoate. (R)-2,3-Dihydroxy-3-methylpentanoate + NADP+ <=> (R)-3-Hydroxy-3-methyl-2-oxopentanoate + NADPH + H+ (R05068, EC 1.1.1.86). Catalysed by ketol-acid reductoisomerase: ilvC.
Step 9: (R)-2,3-Dihydroxy-3-methylpentanoate => (S)-3-Methyl-2-oxopentanoic acid. (R)-2,3-Dihydroxy-3-methylpentanoate <=> (S)-3-Methyl-2-oxopentanoic acid + H2O (R05070, EC 4.2.1.9). Catalysed by dihydroxy-acid dehydratase: ilvD.
Step 10: (S)-3-Methyl-2-oxopentanoic acid => L-Isoleucine. L-Isoleucine + 2-Oxoglutarate <=> (S)-3-Methyl-2-oxopentanoic acid + L-Glutamate (R02199, EC 2.6.1.42). Catalysed by branched-chain amino acid aminotransferase: ilvE.

Leucine biosynthesis, 2-oxoisovalerate => 2-oxoisocaproate (module M00432, complete in this genome)
Step 1: 3-Methyl-2-oxobutanoic acid + Acetyl-CoA => alpha-Isopropylmalate. alpha-Isopropylmalate + CoA <=> Acetyl-CoA + 3-Methyl-2-oxobutanoic acid + H2O (R01213, EC 2.3.3.13). Catalysed by 2-isopropylmalate synthase: leuA (CEDIAZO_00766).
Step 2: alpha-Isopropylmalate <=> (2R,3S)-3-Isopropylmalate. alpha-Isopropylmalate <=> 2-Isopropylmaleate + H2O (R03968, EC 4.2.1.33). Catalysed by 3-isopropylmalate/(R)-2-methylmalate dehydratase large subunit: leuC (CEDIAZO_02181); 3-isopropylmalate/(R)-2-methylmalate dehydratase small subunit: leuD1 (CEDIAZO_02182). Then: (2R,3S)-3-Isopropylmalate <=> 2-Isopropylmaleate + H2O (R04001, EC 4.2.1.33). Catalysed by 3-isopropylmalate/(R)-2-methylmalate dehydratase large subunit: leuC; 3-isopropylmalate/(R)-2-methylmalate dehydratase small subunit: leuD1.
Step 3: (2R,3S)-3-Isopropylmalate => 4-Methyl-2-oxopentanoate. (2R,3S)-3-Isopropylmalate + NAD+ <=> (2S)-2-Isopropyl-3-oxosuccinate + NADH + H+ (R04426, EC 1.1.1.85). Catalysed by 3-isopropylmalate dehydrogenase: leuB (CEDIAZO_02164). Then: 4-Methyl-2-oxopentanoate + CO2 <=> (2S)-2-Isopropyl-3-oxosuccinate (R01652). Non-enzymatic.

Isoleucine biosynthesis, pyruvate => 2-oxobutanoate (module M00535, partly present)
Step 1: Pyruvate => (R)-2-Methylmalate. Reaction R07399. No gene is listed for this step.
Step 2: (R)-2-Methylmalate => 2-Methylmaleate. (R)-2-Methylmalate <=> 2-Methylmaleate + H2O (R03896, EC 4.2.1.35). Catalysed by 3-isopropylmalate/(R)-2-methylmalate dehydratase large subunit: leuC; 3-isopropylmalate/(R)-2-methylmalate dehydratase small subunit: leuD1.
Step 3: 2-Methylmaleate => D-erythro-3-Methylmalate. 2-Methylmaleate + H2O <=> D-erythro-3-Methylmalate (R03898, EC 4.2.1.35). Catalysed by 3-isopropylmalate/(R)-2-methylmalate dehydratase large subunit: leuC; 3-isopropylmalate/(R)-2-methylmalate dehydratase small subunit: leuD1.
Step 4: D-erythro-3-Methylmalate => 2-Oxobutanoate. 2-Oxobutanoate + CO2 + NADH + H+ <=> D-erythro-3-Methylmalate + NAD+ (R00994, EC 1.1.1.85). Catalysed by 3-isopropylmalate dehydrogenase: leuB.

Further reactions
  L-Threonine => 2-Oxobutanoate. L-Threonine <=> 2-Oxobutanoate + Ammonia (R00996, EC 4.3.1.19). Catalysed by threonine dehydratase: tdcB (CEDIAZO_03023), ilvA (CEDIAZO_03555).
  3-Methyl-2-oxobutanoic acid <=> L-Valine. L-Valine + Pyruvate <=> 3-Methyl-2-oxobutanoic acid + L-Alanine (R01215, EC 2.6.1.66). Catalysed by alanine-synthesizing transaminase: alaA (CEDIAZO_01290).
  L-Leucine <=> 4-Methyl-2-oxopentanoate. L-Leucine + 2-Oxoglutarate <=> 4-Methyl-2-oxopentanoate + L-Glutamate (R01090, EC 2.6.1.42). Catalysed by branched-chain amino acid aminotransferase: ilvE.

Compounds on the reference map, across all species
Pyruvate; Acetyl-CoA; 2-Oxobutanoate; L-Leucine; 3-Methyl-2-oxobutanoic acid; L-Valine; L-Threonine; 4-Methyl-2-oxopentanoate; L-Isoleucine; (S)-3-Methyl-2-oxopentanoic acid; 2-Methylmaleate; alpha-Isopropylmalate; (R)-2-Methylmalate; 2-Isopropylmaleate; 3-Hydroxy-3-methyl-2-oxobutanoic acid; (2S)-2-Isopropyl-3-oxosuccinate; (R)-2,3-Dihydroxy-3-methylbutanoate; (2R,3S)-3-Isopropylmalate; (S)-2-Aceto-2-hydroxybutanoate; (R)-2,3-Dihydroxy-3-methylpentanoate; (S)-2-Acetolactate; D-erythro-3-Methylmalate; (R)-3-Hydroxy-3-methyl-2-oxopentanoate

Modules complete in this genome
  Valine/isoleucine biosynthesis, pyruvate => valine / 2-oxobutanoate => isoleucine (M00019)
  Isoleucine biosynthesis, threonine => 2-oxobutanoate => isoleucine (M00570)
  Leucine biosynthesis, 2-oxoisovalerate => 2-oxoisocaproate (M00432)

Related pathways
  Glycine, serine and threonine metabolism; Valine, leucine and isoleucine degradation; Pyruvate metabolism
